NAD biosynthesis in Cyanobium gracile PCC 6307

Genome GCF_000316515.1 (Cyanobacteriota); 8 of 9 orthologous groups present.

- NadB, Aspartate oxidase (COG0029; EC 1.4.3.16): CYAGR_RS13960 (WP_015110488.1, 547 aa)
- NadA, Quinolinate synthase (COG0379; EC 2.5.1.72): CYAGR_RS03035 (WP_245552633.1, 304 aa)
- NadC, Nicotinate-nucleotide pyrophosphorylase (COG0157; EC 2.4.2.19): CYAGR_RS13215 (WP_015110336.1, 291 aa)
- PncB, Nicotinate phosphoribosyltransferase (COG1488; EC 6.3.4.21): CYAGR_RS04395 (WP_245552639.1, 375 aa), CYAGR_RS19030 (WP_245552638.1, 111 aa)
- NadD, Nicotinate mononucleotide adenylyltransferase (COG1057; EC 2.7.7.18): CYAGR_RS14955 (WP_015110683.1, 198 aa)
- NadE, NAD+ synthase (COG0171; EC 6.3.1.5): CYAGR_RS14960 (WP_015110684.1, 570 aa)
- NadR, Nicotinamide mononucleotide adenylyltransferase (COG1056; EC 2.7.7.1): CYAGR_RS04390 (WP_043326435.1, 338 aa)
- PncC, Nicotinamide mononucleotide deamidase (COG1546; EC 3.5.1.42): CYAGR_RS09745 (WP_043325682.1, 424 aa)
Not found in this genome: NadR3 (COG3172)
